Organism: Natrialba magadii ATCC 43099. Proteins placed by automatic annotation (unreviewed entries).

Sub-pathway: S-adenosyl-L-methionine from L-methionine
Step 1 of 1: methionine adenosyltransferase (EC 2.5.1.6). Genes: mat (Nmag_3461, D3STE4)
  L-methionine + ATP + H2O = S-adenosyl-L-methionine + phosphate + diphosphate [RHEA:21080]

Pathway: S-adenosyl-L-methionine biosynthesis (amino-acid biosynthesis) in Natrialba magadii ATCC 43099.
